Pathway: Arginine and proline metabolism - Pecten maximus (king scallop)
KEGG pathway pmax00330
Organism: Pecten maximus (king scallop) (Eukaryotes > Animals > other Protostomes > Mollusks)
Derived from the reference map by orthology, which does not show that the pathway is active here.
Class: Metabolism > Amino acid metabolism

[Proline metabolism (module M00972, complete in this genome)]
(1) L-Ornithine <=> L-Glutamate 5-semialdehyde. L-Ornithine + 2-Oxoglutarate <=> L-Glutamate 5-semialdehyde + L-Glutamate (R00667, EC 2.6.1.13). Catalysed by ornithine--oxo-acid transaminase: 117338768.
(2) L-Glutamate 5-semialdehyde <=> (S)-1-Pyrroline-5-carboxylate. L-Glutamate 5-semialdehyde <=> (S)-1-Pyrroline-5-carboxylate + H2O (R03314). Non-enzymatic.
(3) (S)-1-Pyrroline-5-carboxylate <=> L-Proline. L-Proline + NAD+ <=> (S)-1-Pyrroline-5-carboxylate + NADH + H+ (R01248, EC 1.5.1.2). Catalysed by pyrroline-5-carboxylate reductase: 117316847. Alternatively: L-Proline + NADP+ <=> (S)-1-Pyrroline-5-carboxylate + NADPH + H+ (R01251, EC 1.5.1.2). Catalysed by pyrroline-5-carboxylate reductase: 117316847.
(4) L-Proline => (S)-1-Pyrroline-5-carboxylate. L-Proline + Quinone <=> (S)-1-Pyrroline-5-carboxylate + Hydroquinone (R01253, EC 1.5.5.2). Catalysed by proline dehydrogenase: 117333346.

[Proline biosynthesis, glutamate => proline (module M00015, complete in this genome)]
(1) L-Glutamate => L-Glutamyl 5-phosphate. ATP + L-Glutamate <=> ADP + L-Glutamyl 5-phosphate (R00239, EC 2.7.2.11). Catalysed by delta-1-pyrroline-5-carboxylate synthetase: 117339739.
(2) L-Glutamyl 5-phosphate => L-Glutamate 5-semialdehyde. L-Glutamate 5-semialdehyde + Orthophosphate + NADP+ <=> L-Glutamyl 5-phosphate + NADPH + H+ (R03313, EC 1.2.1.41). Catalysed by delta-1-pyrroline-5-carboxylate synthetase: 117339739.
(3) L-Glutamate 5-semialdehyde <=> (S)-1-Pyrroline-5-carboxylate. L-Glutamate 5-semialdehyde <=> (S)-1-Pyrroline-5-carboxylate + H2O (R03314). Non-enzymatic.
(4) (S)-1-Pyrroline-5-carboxylate <=> L-Proline. Reaction R01251 (117316847), as in step 3 of module M00972.

[Polyamine biosynthesis, arginine => ornithine => putrescine (module M00134, complete in this genome)]
(1) L-Arginine => L-Ornithine. L-Arginine + H2O <=> L-Ornithine + Urea (R00551, EC 3.5.3.1). Catalysed by arginase: 117323977.
(2) L-Ornithine => Putrescine. L-Ornithine <=> Putrescine + CO2 (R00670, EC 4.1.1.17). Catalysed by ornithine decarboxylase: 117322400, 117322401, 117326129, 117343595.

[GABA biosynthesis, eukaryotes, putrescine => GABA (module M00135, complete in this genome)]
(1) Putrescine => N-Acetylputrescine. Reaction R01156. No gene is listed for this step.
(2) N-Acetylputrescine => N4-Acetylaminobutanal. N-Acetylputrescine + H2O + Oxygen <=> N4-Acetylaminobutanal + Ammonia + Hydrogen peroxide (R04025, EC 1.4.3.4). Catalysed by monoamine oxidase: 117315218, 117315592, 117342094.
(3) N4-Acetylaminobutanal => 4-Acetamidobutanoate. N4-Acetylaminobutanal + NAD+ + H2O <=> 4-Acetamidobutanoate + NADH + H+ (R05050, EC 1.2.1.3). Catalysed by aldehyde dehydrogenase (NAD+): 117327235, 117334091, 117334230, 117334317, 117335473, 117342292; aldehyde dehydrogenase family 9 member A1: 117344030; aldehyde dehydrogenase family 7 member A1: 117333852.
(4) 4-Acetamidobutanoate => 4-Aminobutanoate. Reaction R01987. No gene is listed for this step.

[Polyamine biosynthesis, arginine => agmatine => putrescine => spermidine (module M00133, partly present)]
(1) L-Arginine => Agmatine. Reaction R00566. No gene is listed for this step.
(2) Agmatine => Putrescine. Reaction R01157. No gene is listed for this step.
(3) New starting compound: S-Adenosyl-L-methionine => S-Adenosylmethioninamine. S-Adenosyl-L-methionine + H+ <=> S-Adenosylmethioninamine + CO2 (R00178, EC 4.1.1.50). Catalysed by S-adenosylmethionine decarboxylase: 117326826.
(4) S-Adenosylmethioninamine + Putrescine => Spermidine. S-Adenosylmethioninamine + Putrescine <=> 5'-Methylthioadenosine + Spermidine (R01920, EC 2.5.1.16). Catalysed by spermidine synthase: 117332497, 117344961.

[Further reactions]
* L-Glutamate 5-semialdehyde => L-Glutamate. L-Glutamate 5-semialdehyde + NADP+ + H2O <=> L-Glutamate + NADPH + H+ (R13148, EC 1.2.1.88). Catalysed by 1-pyrroline-5-carboxylate dehydrogenase: 117344621.
* L-Arginine => L-Arginine phosphate. ATP + L-Arginine <=> ADP + L-Arginine phosphate (R00554, EC 2.7.3.3). Catalysed by arginine kinase: 117327367.
* L-Arginine => N(omega)-Hydroxyarginine. L-Arginine + Oxygen + NADPH + H+ <=> N(omega)-Hydroxyarginine + NADP+ + H2O (R00558, EC 1.14.13.39). Catalysed by nitric-oxide synthase, brain: 117333205.
* N(omega)-Hydroxyarginine => Nitric oxide. NADPH + 2 N(omega)-Hydroxyarginine + 2 Oxygen + H+ <=> NADP+ + 2 Nitric oxide + 2 L-Citrulline + 2 H2O (R00111, EC 1.14.13.39). Catalysed by nitric-oxide synthase, brain: 117333205.
* 4-Guanidinobutanamide => 4-Guanidinobutanoate. 4-Guanidinobutanamide + H2O <=> 4-Guanidinobutanoate + Ammonia (R03180, EC 3.5.1.4). Catalysed by amidase: 117331419, 117332259.
* 4-Guanidinobutanoate <=> 4-Aminobutanoate. 4-Guanidinobutanoate + H2O <=> 4-Aminobutanoate + Urea (R01990, EC 3.5.3.7). Catalysed by taurocyamine/4-guanidinobutanoate/3-guanidinopropanoate hydrolase: 117342115.
* 4-Aminobutanoate <=> Homocarnosine. ATP + L-Histidine + 4-Aminobutanoate <=> ADP + Orthophosphate + Homocarnosine (R01991, EC 6.3.2.11). Catalysed by carnosine synthase: 117317717.
* 4-Aminobutanoate => Homocarnosine. Homocarnosine + H2O <=> 4-Aminobutanoate + L-Histidine (R01992, EC 3.4.13.18). Catalysed by cytosolic nonspecific dipeptidase: 117336170.
* Putrescine => 4-Aminobutyraldehyde. Putrescine + Oxygen + H2O <=> 4-Aminobutyraldehyde + Ammonia + Hydrogen peroxide (R01151, EC 1.4.3.22). Catalysed by diamine oxidase: 117334905, 117339064.
* 4-Aminobutyraldehyde => 4-Aminobutanoate. 4-Aminobutyraldehyde + NADP+ + H2O <=> 4-Aminobutanoate + NADPH + H+ (R01986, EC 1.2.1.3). Catalysed by aldehyde dehydrogenase (NAD+): 117327235, 117334091, 117334230, 117334317, 117335473, 117342292; aldehyde dehydrogenase family 9 member A1: 117344030; aldehyde dehydrogenase family 7 member A1: 117333852.
* 4-Aminobutyraldehyde => 4-Aminobutanoate. 4-Aminobutyraldehyde + NAD+ + H2O <=> 4-Aminobutanoate + NADH + H+ (R02549, EC 1.2.1.3). Catalysed by aldehyde dehydrogenase (NAD+): 117327235, 117334091, 117334230, 117334317, 117335473, 117342292; aldehyde dehydrogenase family 9 member A1: 117344030; aldehyde dehydrogenase family 7 member A1: 117333852.
* Putrescine => N-Acetylputrescine. Acetyl-CoA + Putrescine <=> CoA + N-Acetylputrescine (R01154, EC 2.3.1.57). Catalysed by diamine N-acetyltransferase: 117342398.
* S-Adenosylmethioninamine + Spermidine => Spermine. S-Adenosylmethioninamine + Spermidine <=> 5'-Methylthioadenosine + Spermine (R02869, EC 2.5.1.22). Catalysed by spermine synthase: 117315557.
* Spermine => Spermidine. Spermine + Oxygen + H2O <=> Spermidine + 3-Aminopropanal + Hydrogen peroxide (R09076, EC 1.5.3.16, 1.5.3.17). Catalysed by spermine oxidase: 117339092; polyamine oxidase: 117316825.
* Spermidine => Putrescine. Spermidine + Oxygen + H2O <=> Putrescine + 3-Aminopropanal + Hydrogen peroxide (R09077, EC 1.5.3.17). Catalysed by polyamine oxidase: 117316825.
* L-Glutamate 5-semialdehyde => L-Glutamate. L-Glutamate 5-semialdehyde + NAD+ + H2O <=> L-Glutamate + NADH + H+ (R00245, EC 1.2.1.88). Catalysed by 1-pyrroline-5-carboxylate dehydrogenase: 117344621.
* (S)-1-Pyrroline-5-carboxylate => L-Glutamate. (S)-1-Pyrroline-5-carboxylate + NAD+ + 2 H2O <=> L-Glutamate + NADH + H+ (R00707, EC 1.2.1.88). Catalysed by 1-pyrroline-5-carboxylate dehydrogenase: 117344621.
* L-1-Pyrroline-3-hydroxy-5-carboxylate => Hydroxyproline. Hydroxyproline + NAD+ <=> L-1-Pyrroline-3-hydroxy-5-carboxylate + NADH + H+ (R03291, EC 1.5.1.2). Catalysed by pyrroline-5-carboxylate reductase: 117316847.
* L-1-Pyrroline-3-hydroxy-5-carboxylate => Hydroxyproline. Hydroxyproline + NADP+ <=> L-1-Pyrroline-3-hydroxy-5-carboxylate + NADPH + H+ (R03293, EC 1.5.1.2). Catalysed by pyrroline-5-carboxylate reductase: 117316847.
* L-4-Hydroxyglutamate semialdehyde => L-erythro-4-Hydroxyglutamate. L-erythro-4-Hydroxyglutamate + NADH + H+ <=> L-4-Hydroxyglutamate semialdehyde + NAD+ + H2O (R05051, EC 1.2.1.88). Catalysed by 1-pyrroline-5-carboxylate dehydrogenase: 117344621.
* L-erythro-4-Hydroxyglutamate => (4R)-4-Hydroxy-2-oxoglutarate. L-erythro-4-Hydroxyglutamate + 2-Oxoglutarate <=> (4R)-4-Hydroxy-2-oxoglutarate + L-Glutamate (R05052, EC 2.6.1.1). Catalysed by aspartate aminotransferase, cytoplasmic: 117319112, 117339802; aspartate aminotransferase, mitochondrial: 117337198.
* (4R)-4-Hydroxy-2-oxoglutarate => Glyoxylate + Pyruvate. (4R)-4-Hydroxy-2-oxoglutarate <=> Pyruvate + Glyoxylate (R00471, EC 4.1.3.16). Catalysed by 4-hydroxy-2-oxoglutarate aldolase: 117339557.
* L-1-Pyrroline-3-hydroxy-5-carboxylate => L-erythro-4-Hydroxyglutamate. L-1-Pyrroline-3-hydroxy-5-carboxylate + NAD+ + 2 H2O <=> L-erythro-4-Hydroxyglutamate + NADH + H+ (R04444, EC 1.2.1.88). Catalysed by 1-pyrroline-5-carboxylate dehydrogenase: 117344621.
* L-1-Pyrroline-3-hydroxy-5-carboxylate => L-erythro-4-Hydroxyglutamate. L-1-Pyrroline-3-hydroxy-5-carboxylate + NADP+ + 2 H2O <=> L-erythro-4-Hydroxyglutamate + NADPH + H+ (R04445, EC 1.2.1.88). Catalysed by 1-pyrroline-5-carboxylate dehydrogenase: 117344621.
* D-Proline => 1-Pyrroline-2-carboxylate. D-Proline + Oxygen <=> 1-Pyrroline-2-carboxylate + Hydrogen peroxide (R02894, EC 1.4.3.3). Catalysed by D-amino-acid oxidase: 117324933, 117325397.
* Peptide => L-Proline. Peptide + H2O <=> L-Proline + Peptide (R00135, EC 3.4.11.5). Catalysed by cytosol aminopeptidase: 117338834.
* trans-3-Hydroxy-L-proline => 1-Pyrroline-2-carboxylate. trans-3-Hydroxy-L-proline <=> 1-Pyrroline-2-carboxylate + H2O (R04374, EC 4.2.1.77). Catalysed by trans-L-3-hydroxyproline dehydratase: 117323496, 117323497.

[Modules complete in this genome]
* Polyamine biosynthesis, arginine => ornithine => putrescine (M00134)
* GABA biosynthesis, eukaryotes, putrescine => GABA (M00135)
* Proline biosynthesis, glutamate => proline (M00015)
* Proline degradation, proline => glutamate (M00970)
* Proline metabolism (M00972)
